One subsystem of EMBL GEMs Glycomyces tenuis DSM 44171, a genome-scale metabolic model of Glycomyces tenuis DSM 44171: 3 reactions and 2 genes.
The model file names no subsystems; reactions are grouped by the subsystem or pathway that their identifiers have in BiGG, VMH, KEGG or MetaCyc, so a group may be only a fragment of its pathway.

1. Acetoin dehydrogenase, EC 1.1.1.303
   NAD+ + R Acetoin => H+ + NADH + Diacetyl  (cytosol)
   Genes: WP_026929775.1

2. Acetoin dehydrogenase
   NADP+ + R Acetoin => H+ + NADPH + Diacetyl  (cytosol)
   Genes: WP_026929775.1

3. HCO3 equilibration reaction, EC 4.2.1.1
   CO2 + H2O <=> H+ + Bicarbonate  (cytosol)
   Genes: WP_035697086.1 (can also be spontaneous)

Genes: WP_026929775.1, WP_035697086.1

Subsystem: Butanoate metabolism